Vitamin B2 metabolism in Prevotella timonensis 4401737
Subsystem of AGORA2 Prevotella timonensis 4401737, a genome-scale metabolic model of Prevotella timonensis 4401737, version 2.01. It holds 11 reactions and 11 genes.
Reactions are grouped by the subsystem they have in other AGORA2 strains.

1. 3,4-Dihydroxy-2-butanone-4-phosphate synthase, EC 4.1.99.12
   D-ribulose 5-phosphate(2-) → 3,4-dihydroxy-2-butanone 4-phosphate + Formate + H+  (cytoplasm)
   Genes: g.207241.CDS.184 and g.207241.CDS.184

2. riboflavin synthase, EC 2.5.1.9
   4-(1-D-Ribitylamino)-5-aminouracil + 3,4-dihydroxy-2-butanone 4-phosphate → 6,7-Dimethyl-8-(1-D-ribityl)lumazine + 2 H2O + phosphate  (cytoplasm)
   Genes: g.207241.CDS.843

3. riboflavin synthase, EC 2.5.1.9
   2 6,7-Dimethyl-8-(1-D-ribityl)lumazine → 4-(1-D-Ribitylamino)-5-aminouracil + Riboflavin  (cytoplasm)
   Genes: g.207241.CDS.1918

4. Riboflavin Kinase, EC 2.7.1.26
   ATP + Riboflavin → ADP + FMN + H+  (cytoplasm)
   Genes: g.207241.CDS.1441 and g.207241.CDS.1441

5. FMN Adenylyltransferase, EC 2.7.7.2
   ATP + FMN + H+ → FAD + Diphosphate  (cytoplasm)
   Genes: g.207241.CDS.1441 and g.207241.CDS.1441

6. GTP cyclohydrolase II, EC 3.5.4.25
   GTP + 3 H2O → 2,5-Diamino-6-hydroxy-4-(5-phosphoribosylamino)-pyrimidine + Formate + 2 H+ + Diphosphate  (cytoplasm)
   Genes: g.207241.CDS.184

7. diaminohydroxyphosphoribosylaminopyrimidine deaminase, EC 3.5.4.26
   2,5-Diamino-6-hydroxy-4-(5-phosphoribosylamino)-pyrimidine + H2O + H+ → 5-Amino-6-(5-phosphoribosylamino)uracil + Ammonium  (cytoplasm)
   Genes: (g.207241.CDS.1169 and g.207241.CDS.1169) or g.207241.CDS.1310

8. 5-amino-6-(5-phosphoribosylamino)uracil reductase, EC 1.1.1.193
   5-Amino-6-(5-phosphoribosylamino)uracil + H+ + NADPH → 5-Amino-6-(5-phosphoribitylamino)uracil + NADP+  (cytoplasm)
   Genes: g.207241.CDS.1169 or g.207241.CDS.1169

9. pyrimidine phosphatase, EC 3.1.3.-
   5-Amino-6-(5-phosphoribitylamino)uracil + H2O → 4-(1-D-Ribitylamino)-5-aminouracil + phosphate  (cytoplasm)

10. GTP diphosphokinase, EC 2.7.6.5
   ATP + GTP → AMP + Guanosine 3-diphosphate 5-triphosphate + H+  (cytoplasm)
   Genes: g.207241.CDS.1955 or g.207241.CDS.2130

11. 5-Nucleotidase (dTMP), EC 3.1.3.35, 3.1.3.5, 3.1.3.89
   H2O + NMN → phosphate + N-Ribosylnicotinamide  (cytoplasm)
   Genes: g.207241.CDS.629 or g.207241.CDS.394 or g.207241.CDS.779

Genes: g.207241.CDS.1169, g.207241.CDS.184, g.207241.CDS.1310, g.207241.CDS.1441, g.207241.CDS.1955, g.207241.CDS.2130, g.207241.CDS.629, g.207241.CDS.394, g.207241.CDS.779, g.207241.CDS.843, g.207241.CDS.1918